Pathway: Lipoic acid metabolism - Sulfuracidifex metallicus
KEGG pathway smet00785
Organism: Sulfuracidifex metallicus (Prokaryotes > Archaea > Thermoproteota > Sulfuracidifex)
The steps and any description are KEGG's general ones. This genome's genes are matched to them by orthology.
Class: Metabolism > Metabolism of cofactors and vitamins

## Glycine cleavage system (module M00621, complete in this genome)
1. Glycine + Lipoylprotein <=> [Protein]-S8-aminomethyldihydrolipoyllysine + CO2 (R03425, EC 1.4.4.2). Catalysed by glycine cleavage system P protein (glycine dehydrogenase) subunit 1: gcvPA (RQ359_000822); glycine cleavage system P protein (glycine dehydrogenase) subunit 2: gcvPB (RQ359_000821).
2. [Protein]-S8-aminomethyldihydrolipoyllysine + Tetrahydrofolate <=> Dihydrolipoylprotein + 5,10-Methylenetetrahydrofolate + Ammonia (R04125, EC 2.1.2.10). Catalysed by glycine cleavage system T protein (aminomethyltransferase): gcvT (RQ359_000823).
3. Dihydrolipoylprotein <=> Lipoylprotein. Dihydrolipoylprotein + NAD+ <=> Lipoylprotein + NADH + H+ (R03815, EC 1.8.1.4). Catalysed by dihydrolipoyl dehydrogenase: RQ359_000569, RQ359_001045, RQ359_001575, RQ359_002127.
4. From the substrate of step 2: Glycine + Tetrahydrofolate => Ammonia + 5,10-Methylenetetrahydrofolate. Glycine + Tetrahydrofolate + NAD+ <=> 5,10-Methylenetetrahydrofolate + Ammonia + CO2 + NADH + H+ (R01221, EC 1.4.1.27). Catalysed by glycine cleavage system P protein (glycine dehydrogenase) subunit 1: gcvPA; glycine cleavage system P protein (glycine dehydrogenase) subunit 2: gcvPB; dihydrolipoyl dehydrogenase: RQ359_000569, RQ359_001045, RQ359_001575, RQ359_002127; glycine cleavage system T protein (aminomethyltransferase): gcvT; glycine cleavage system H protein: gcvH (RQ359_000824), RQ359_001027, RQ359_001319.

## Further reactions
  Enzyme N6-(dihydrolipoyl)lysine <=> Enzyme N6-(lipoyl)lysine. Enzyme N6-(dihydrolipoyl)lysine + NAD+ <=> Enzyme N6-(lipoyl)lysine + NADH + H+ (R07618, EC 1.8.1.4). Catalysed by dihydrolipoyl dehydrogenase: RQ359_000569, RQ359_001045, RQ359_001575, RQ359_002127.
  [Glycine cleavage system H]-N6-octanoyl-L-lysine <=> Dihydrolipoylprotein (R12691). Catalysed by lipoyl synthase: RQ359_001037, RQ359_001331; lipoyl synthase: RQ359_001038, RQ359_001330.
  (R)-Lipoate => Lipoyl-AMP. ATP + (R)-Lipoate <=> Diphosphate + Lipoyl-AMP (R07770, EC 6.3.1.20). Catalysed by lipoate---protein ligase: RQ359_001036, RQ359_001318, RQ359_001332.
  Octanoic acid => [Lipoyl-carrier protein E2]-N6-octanoyl-L-lysine. ATP + Octanoic acid + Lipoyl-carrier protein E2 <=> [Lipoyl-carrier protein E2]-N6-octanoyl-L-lysine + AMP + Diphosphate (R12429, EC 6.3.1.20). Catalysed by lipoate---protein ligase: RQ359_001036, RQ359_001318, RQ359_001332.
  (R)-Lipoate => Lipoylprotein. ATP + (R)-Lipoate + Glycine cleavage system H <=> Lipoylprotein + AMP + Diphosphate (R12433, EC 6.3.1.20). Catalysed by lipoate---protein ligase: RQ359_001036, RQ359_001318, RQ359_001332.
  Dihydrolipoate => Dihydrolipoyl-AMP. ATP + Dihydrolipoate <=> Dihydrolipoyl-AMP + Diphosphate (R12434). Catalysed by lipoate---protein ligase: RQ359_001036, RQ359_001318, RQ359_001332.
  (R)-Lipoate => Enzyme N6-(lipoyl)lysine. ATP + (R)-Lipoate + Lipoyl-carrier protein E2 <=> Enzyme N6-(lipoyl)lysine + AMP + Diphosphate (R12449, EC 6.3.1.20). Catalysed by lipoate---protein ligase: RQ359_001036, RQ359_001318, RQ359_001332.

## Modules complete in this genome
  Glycine cleavage system (M00621)
